L-phenylalanine degradation in Leptidea sinapis

Class: Amino-acid degradation. Proteins placed by automatic annotation (unreviewed entries).

Sub-pathway: acetoacetate and fumarate from L-phenylalanine
Step 2 of 6: tyrosine transaminase (EC 2.6.1.5); aromatic-amino-acid transaminase (EC 2.6.1.57). Genes: LSINAPIS_LOCUS12065 (A0A5E4QU98)
  L-tyrosine + 2-oxoglutarate = 3-(4-hydroxyphenyl)pyruvate + L-glutamate [RHEA:15093]
Step 4 of 6: homogentisate 1,2-dioxygenase (EC 1.13.11.5). Genes: LSINAPIS_LOCUS5468 (A0A5E4Q4Q3)
  homogentisate + O2 = 4-maleylacetoacetate + H(+) [RHEA:15449]
Step 5 of 6: maleylacetoacetate isomerase (EC 5.2.1.2); glutathione transferase (EC 2.5.1.18). Genes: LSINAPIS_LOCUS1213 (A0A5E4PRF9)
  4-maleylacetoacetate = 4-fumarylacetoacetate [RHEA:14817]
  RX + glutathione = an S-substituted glutathione + a halide anion + H(+) [RHEA:16437]
Step 6 of 6: fumarylacetoacetase (EC 3.7.1.2). Genes: LSINAPIS_LOCUS9066 (A0A5E4QHV7)
  4-fumarylacetoacetate + H2O = acetoacetate + fumarate + H(+) [RHEA:10244]
